Path2Models BMID000000141799: Phenylalanine, tyrosine and tryptophan biosynthesis
Organism: Pan troglodytes
8 reactions and 5 genes.
The model assigns no subsystems; reactions are grouped by the KEGG pathway of their KEGG reaction, so a group may be only a fragment of its pathway. Arrows are two-way because the pipeline did not curate directions.

1. L-Phenylalanine:2-oxoglutarate aminotransferase, EC 2.6.1.1, 2.6.1.24, 2.6.1.42, 2.6.1.5, 2.6.1.57, 2.6.1.58, 2.6.1.60, 2.6.1.7, 2.6.1.9
   2-oxoglutarate + L-phenylalanine <-> keto-phenylpyruvate + L-glutamate  (intracellular)
   Genes: TAT or GOT1 or GOT2 or IL4I1

2. L-tyrosine:2-oxoglutarate aminotransferase, EC 2.6.1.1, 2.6.1.5, 2.6.1.57, 2.6.1.9
   2-oxoglutarate + L-tyrosine zwitterion <-> 3-(4-hydroxyphenyl)pyruvate + L-glutamate  (intracellular)
   Genes: TAT or GOT1 or GOT2 or IL4I1

3. L-Tyrosine:oxygen oxidoreductase (deaminating), EC 1.4.3.2
   H(+) + H2O + dioxygen + L-tyrosine zwitterion <-> H(+) + NH4(+) + 3-(4-hydroxyphenyl)pyruvate + hydrogen peroxide  (intracellular)
   Genes: IL4I1 or GOT1 or TAT or GOT2

4. L-tyrosine:pyruvate aminotransferase, EC 2.6.1.58
   pyruvate + L-tyrosine zwitterion <-> 3-(4-hydroxyphenyl)pyruvate + L-alanine zwitterion  (intracellular)
   Genes: GOT1 or TAT or IL4I1 or GOT2

5. L-phenylalanine:pyruvate aminotransferase, EC 2.6.1.58
   pyruvate + L-phenylalanine <-> keto-phenylpyruvate + L-alanine zwitterion  (intracellular)
   Genes: GOT1 or TAT or IL4I1 or GOT2

6. L-Phenylalanine:oxygen oxidoreductase (deaminating), EC 1.4.3.2
   H2O + dioxygen + L-phenylalanine <-> NH4(+) + keto-phenylpyruvate + hydrogen peroxide  (intracellular)
   Genes: IL4I1 or GOT1 or TAT or GOT2

7. L-phenylalanine:NAD+ oxidoreductase (deaminating), EC 1.4.1.20, 1.4.1.9
   H2O + NAD(+) + L-phenylalanine <-> H(+) + NADH(2-) + NH4(+) + keto-phenylpyruvate  (intracellular)
   Genes: GOT1 or TAT or IL4I1 or GOT2

8. L-Phenylalanine,tetrahydrobiopterin:oxygen oxidoreductase (4-hydroxylating), EC 1.14.16.1
   5,6,7,8-tetrahydrobiopterin + dioxygen + L-phenylalanine <-> H2O + D-erythro-7,8-dihydrobiopterin + L-tyrosine zwitterion  (intracellular)
   Genes: PAH

Genes: TAT, GOT1, GOT2, IL4I1, PAH